Biosynthesis of vancomycin group antibiotics in Thermococcus sp. AM4
Subsystem of Path2Models BMID000000141656, a genome-scale metabolic model of Thermococcus sp. AM4. It holds 1 reaction and 2 genes.
The model assigns no subsystems; reactions are grouped by the KEGG pathway of their KEGG reaction, so a group may be only a fragment of its pathway. Arrows are two-way because the pipeline did not curate directions.

reaction | equation | compartment | EC | gene rule | PMID
MNXR5009_i: dTDPglucose 4,6-hydro-lyase | H2O + dTDP-4-dehydro-6-deoxy-alpha-D-glucose <-> dTDP-alpha-D-glucose | intracellular | 4.2.1.46 | rfbB [TAM4_102] or MetaCyc_GJBA_1578_MONOMER | -

Genes: rfbB, MetaCyc_GJBA_1578_MONOMER